N-acetylneuraminate degradation in Vagococcus martis

Class: Amino-sugar metabolism. Proteins placed by automatic annotation (unreviewed entries).

Sub-pathway: D-fructose 6-phosphate from N-acetylneuraminate
Step 3 of 5: N-acylglucosamine-6-phosphate 2-epimerase (EC 5.1.3.9). Genes: nanE (BW731_09470, A0A1V4DJ70)
  an N-acyl-D-glucosamine 6-phosphate = an N-acyl-D-mannosamine 6-phosphate [RHEA:23932]
Step 5 of 5: glucosamine-6-phosphate deaminase (EC 3.5.99.6). Genes: nagB (BW731_00810, A0A1V4DEB5)
  alpha-D-glucosamine 6-phosphate + H2O = beta-D-fructose 6-phosphate + NH4(+) [RHEA:12172]
